# SORCS3
Organism: Callithrix jacchus

Ligands in cell-cell communication lists:
NGF: listed by ConnectomeDB2025; inferred from the human pair; PMID 15710408